MapMan bin: External stimuli response > biotic stress > pathogen-associated molecular pattern (PAMP) > PTI (pattern-triggered immunity) network
Species: Arabidopsis thaliana
Database: MapMan bin assignment (Mercator4 X4, Ensembl Plants 39)
Identifier: 26.6.1.1
Parent bin: External stimuli response > biotic stress > pathogen-associated molecular pattern (PAMP)
Child terms with annotated genes: External stimuli response > biotic stress > pathogen-associated molecular pattern (PAMP) > PTI (pattern-triggered immunity) network > bacterial elicitor response (15); External stimuli response > biotic stress > pathogen-associated molecular pattern (PAMP) > PTI (pattern-triggered immunity) network > fungal elicitor response (4); External stimuli response > biotic stress > pathogen-associated molecular pattern (PAMP) > PTI (pattern-triggered immunity) network > nematode elicitor response (1)

External stimuli response > biotic stress > pathogen-associated molecular pattern (PAMP) > PTI (pattern-triggered immunity) network > bacterial elicitor response (15):
- AGB1 (GTP binding protein beta 1)
- AGG2 (G-protein gamma subunit 2)
- APK1A (Protein kinase superfamily protein)
- AT2G39110 (Protein kinase superfamily protein)
- AT3G09830 (Protein kinase superfamily protein)
- AT5G03320 (Protein kinase superfamily protein)
- BIK1 (botrytis-induced kinase1)
- FLS2
- GG1 (Ggamma-subunit 1)
- NAK (Protein kinase superfamily protein)
- PBL1 (PBS1-like 1)
- PK1B (protein kinase 1B)
- RGS1 (REGULATOR OF G-PROTEIN SIGNALING 1)
- XLG2 (extra-large GTP-binding protein 2)
- XLG3 (extra-large GTP-binding protein 3)

External stimuli response > biotic stress > pathogen-associated molecular pattern (PAMP) > PTI (pattern-triggered immunity) network > fungal elicitor response (4):
LYM2 AT5G18610 LYK2 CERK1

External stimuli response > biotic stress > pathogen-associated molecular pattern (PAMP) > PTI (pattern-triggered immunity) network > nematode elicitor response (1):
AT1G74360
